One subsystem of AGORA2 Acinetobacter radioresistens WC A 157, a genome-scale metabolic model of Acinetobacter radioresistens WC A 157, version 2.01: 3 reactions and 2 genes.

1. 6, 7-Dihydropteridine Reductase, EC 1.5.1.34
   6,7-dihydrobiopterin + H+ + NADH => NAD+ + 5,6,7,8-tetrahydrobiopterin  (cytosol)
   Genes: ACINWCA157_RS07340
   MetaNetX MNXR97436

2. GTP Cyclohydrolase I, EC 3.5.4.16
   GTP + H2O => 7,8-dihydroneopterin 3-triphosphate(4-) + Formate + H+  (cytosol)
   Genes: 903900.3.988_1.peg
   Rhea 17476; KEGG R00424; MetaNetX MNXR100453

3. NADPH:6, 7-Dihydropteridine Oxidoreductase Ec:1.5.1.34
   6,7-dihydrobiopterin + H+ + NADPH => NADP+ + 5,6,7,8-tetrahydrobiopterin  (cytosol)
   Genes: ACINWCA157_RS07340
   MetaNetX MNXR105334

Subsystem: Tetrahydrobiopterin metabolism